Pathway: Thiamine metabolism - Citrobacter koseri
KEGG pathway cko00730
Organism: Citrobacter koseri (Prokaryotes > Bacteria > Enterobacteria > Citrobacter)
Projected from a reference pathway through KEGG orthologs, so not all of it need apply to this organism.
Class: Metabolism > Metabolism of cofactors and vitamins

[Thiamine biosynthesis, prokaryotes, AIR (+ DXP/tyrosine) => TMP/TPP (module M00127, complete in this genome)]
Step 1: Sulfur-carrier protein => Adenylyl-[sulfur-carrier protein]. Sulfur-carrier protein + ATP <=> Adenylyl-[sulfur-carrier protein] + Diphosphate (R07459, EC 2.7.7.73). Catalysed by sulfur carrier protein ThiS adenylyltransferase: CKO_02994.
Step 2: Adenylyl-[sulfur-carrier protein] => Thiocarboxy-[sulfur-carrier protein]. [Enzyme]-S-sulfanylcysteine + Adenylyl-[sulfur-carrier protein] + Reduced acceptor <=> AMP + Thiocarboxy-[sulfur-carrier protein] + [Enzyme]-cysteine + Acceptor (R07461, EC 2.8.1.4). Catalysed by tRNA uracil 4-sulfurtransferase: CKO_02738.
Step 3: New starting compound: L-Tyrosine => Iminoglycine. L-Tyrosine + S-Adenosyl-L-methionine + Reduced acceptor <=> Iminoglycine + 4-Cresol + 5'-Deoxyadenosine + L-Methionine + Acceptor (R10246, EC 4.1.99.19). Catalysed by 2-iminoacetate synthase: CKO_02997.
Step 4: 1-Deoxy-D-xylulose 5-phosphate + Iminoglycine + Thiocarboxy-[sulfur-carrier protein] => 2-[(2R,5Z)-2-Carboxy-4-methylthiazol-5(2H)-ylidene]ethyl phosphate. 1-Deoxy-D-xylulose 5-phosphate + Iminoglycine + Thiocarboxy-[sulfur-carrier protein] <=> 2-[(2R,5Z)-2-Carboxy-4-methylthiazol-5(2H)-ylidene]ethyl phosphate + Sulfur-carrier protein + 2 H2O (R10247, EC 2.8.1.10). Catalysed by thiazole synthase: CKO_02996.
Step 5: 2-[(2R,5Z)-2-Carboxy-4-methylthiazol-5(2H)-ylidene]ethyl phosphate => 2-(2-Carboxy-4-methylthiazol-5-yl)ethyl phosphate. Reaction R09977. No gene is listed for this step.
Step 6: New starting compound: Aminoimidazole ribotide => 4-Amino-2-methyl-5-(phosphooxymethyl)pyrimidine. Aminoimidazole ribotide + S-Adenosyl-L-methionine <=> 4-Amino-2-methyl-5-(phosphooxymethyl)pyrimidine + 5'-Deoxyadenosine + L-Methionine + Formate + CO (R03472, EC 4.1.99.17). Catalysed by phosphomethylpyrimidine synthase: CKO_02992.
Step 7: 4-Amino-2-methyl-5-(phosphooxymethyl)pyrimidine => 4-Amino-5-hydroxymethyl-2-methylpyrimidine diphosphate. ATP + 4-Amino-2-methyl-5-(phosphooxymethyl)pyrimidine <=> ADP + 4-Amino-5-hydroxymethyl-2-methylpyrimidine diphosphate (R04509, EC 2.7.4.7). Catalysed by hydroxymethylpyrimidine/phosphomethylpyrimidine kinase: CKO_00681.
Step 8: 4-Amino-5-hydroxymethyl-2-methylpyrimidine diphosphate + 2-(2-Carboxy-4-methylthiazol-5-yl)ethyl phosphate => Thiamin monophosphate. 4-Amino-5-hydroxymethyl-2-methylpyrimidine diphosphate + 2-(2-Carboxy-4-methylthiazol-5-yl)ethyl phosphate <=> Thiamin monophosphate + Diphosphate + CO2 (R10712, EC 2.5.1.3). Catalysed by thiamine-phosphate pyrophosphorylase: CKO_02993.
Step 9: Thiamin monophosphate => Thiamin diphosphate. ATP + Thiamin monophosphate <=> ADP + Thiamin diphosphate (R00617, EC 2.7.4.16). Catalysed by thiamine-monophosphate kinase: CKO_02744.

[Thiamine salvage pathway, HMP/HET => TMP (module M00899, complete in this genome)]
Step 1: 5-(2-Hydroxyethyl)-4-methylthiazole => 4-Methyl-5-(2-phosphooxyethyl)thiazole. ATP + 5-(2-Hydroxyethyl)-4-methylthiazole <=> ADP + 4-Methyl-5-(2-phosphooxyethyl)thiazole (R04448, EC 2.7.1.50). Catalysed by hydroxyethylthiazole kinase: CKO_00680.
Step 2: New starting compound: 4-Amino-5-hydroxymethyl-2-methylpyrimidine => 4-Amino-2-methyl-5-(phosphooxymethyl)pyrimidine. ATP + 4-Amino-5-hydroxymethyl-2-methylpyrimidine <=> ADP + 4-Amino-2-methyl-5-(phosphooxymethyl)pyrimidine (R03471, EC 2.7.1.49). Catalysed by hydroxymethylpyrimidine/phosphomethylpyrimidine kinase: CKO_00681.
Step 3: 4-Amino-2-methyl-5-(phosphooxymethyl)pyrimidine => 4-Amino-5-hydroxymethyl-2-methylpyrimidine diphosphate. Reaction R04509 (CKO_00681), as in step 7 of module M00127.
Step 4: 4-Amino-5-hydroxymethyl-2-methylpyrimidine diphosphate + 4-Methyl-5-(2-phosphooxyethyl)thiazole => Thiamin monophosphate. 4-Amino-5-hydroxymethyl-2-methylpyrimidine diphosphate + 4-Methyl-5-(2-phosphooxyethyl)thiazole <=> Diphosphate + Thiamin monophosphate (R03223, EC 2.5.1.3). Catalysed by thiamine-phosphate pyrophosphorylase: CKO_02993.

[Further reactions]
  Thiamin monophosphate => Thiamine. Thiamin monophosphate + H2O <=> Thiamine + Orthophosphate (R02135, EC 3.1.3.1, 3.1.3.100). Catalysed by alkaline phosphatase: CKO_02788; ribosome biogenesis GTPase / thiamine phosphate phosphatase: CKO_03673.
  Thiamin diphosphate => Thiamin monophosphate. Thiamin diphosphate + H2O <=> Thiamin monophosphate + Orthophosphate (R00615, EC 3.6.1.-). Catalysed by ribosome biogenesis GTPase / thiamine phosphate phosphatase: CKO_03673.
  Thiamin diphosphate => Thiamin triphosphate. Thiamin diphosphate + ADP <=> Thiamin triphosphate + AMP (R11319, EC 2.7.4.3). Catalysed by adenylate kinase: CKO_02675.
  Thiamine => Thiamin monophosphate. ATP + Thiamine <=> ADP + Thiamin monophosphate (R02134, EC 2.7.1.89). Catalysed by thiamine kinase: CKO_01950.
  D-Glyceraldehyde 3-phosphate + Pyruvate => 1-Deoxy-D-xylulose 5-phosphate. Pyruvate + D-Glyceraldehyde 3-phosphate <=> 1-Deoxy-D-xylulose 5-phosphate + CO2 (R05636, EC 2.2.1.7). Catalysed by 1-deoxy-D-xylulose-5-phosphate synthase: CKO_02741.
  [Enzyme]-cysteine + L-Cysteine => [Enzyme]-S-sulfanylcysteine. [Enzyme]-cysteine + L-Cysteine <=> [Enzyme]-S-sulfanylcysteine + L-Alanine (R07460, EC 2.8.1.7). Catalysed by cysteine desulfurase: CKO_00251.

[Modules complete in this genome]
  Thiamine biosynthesis, prokaryotes, AIR (+ DXP/tyrosine) => TMP/TPP (M00127)
  Thiamine salvage pathway, HMP/HET => TMP (M00899)
